Organism: Eucalyptus grandis
Source: MapMan bin assignment (PLAZA 5.0)

Genes assigned to this bin (2):
- LOC104441433 (ATP-dependent zinc metalloprotease FTSH 2, chloroplastic)
- LOC104421994 (ATP-dependent zinc metalloprotease FTSH 6, chloroplastic)

MapMan bin: Photosynthesis > photophosphorylation > photosystem II > repair and reassembly cycle > protease (FtsH2/8)
Identifier: 1.1.1.4.2
Parent bin: Photosynthesis > photophosphorylation > photosystem II > repair and reassembly cycle
